Organism: Secundilactobacillus folii. Proteins placed by automatic annotation (unreviewed entries).

Other members. Genes: GM612_08865 (A0A7X3C3W6)

Pathway: butanoate metabolism (lipid metabolism) in Secundilactobacillus folii.
